Organism: Triticum dicoccoides
Source: MapMan bin assignment (PLAZA 5.0)

Genes assigned to this bin (2):
- LOC119318439 (SAP-like protein BP-73)
- LOC119324039 (SAP-like protein BP-73)

MapMan bin: RNA biosynthesis > RNA polymerase II-dependent transcription > transcription termination > R-loop removal > plastidial DNA:RNA hybrid helicase (RHON1)
Identifier: 15.3.6.2.4
Parent bin: RNA biosynthesis > RNA polymerase II-dependent transcription > transcription termination > R-loop removal
